Glycogen biosynthesis in Afifella marina DSM 2698

Class: Glycan biosynthesis. Proteins placed by automatic annotation (unreviewed entries).

Member: glucose-1-phosphate adenylyltransferase (EC 2.7.7.27). Genes: glgC (SAMN03080610_01809, A0A1G5NC49)
  alpha-D-glucose 1-phosphate + ATP + H(+) = ADP-alpha-D-glucose + diphosphate [RHEA:12120]
Member: starch synthase (EC 2.4.1.21). Genes: glgA (SAMN03080610_01808, A0A1G5NCW6)
  [(1->4)-alpha-D-glucosyl](n) + ADP-alpha-D-glucose = [(1->4)-alpha-D-glucosyl](n+1) + ADP + H(+) [RHEA:18189]
Other members. Genes: glgB (SAMN03080610_01812, A0A1G5NE43)
